A KEGG organism pathway
Organism: Flexistipes sinusarabici (Prokaryotes > Bacteria > Deferribacterota > Flexistipes)
Genes are placed on KEGG's reference pathway by orthology. The organism may not use every step.

Reaction sequence 1 (genes listed for only part of it):
Step 1: D-Glucose 1-phosphate => dTDP-glucose. dTTP + D-Glucose 1-phosphate <=> Diphosphate + dTDP-glucose (R02328, EC 2.7.7.24). Catalysed by glucose-1-phosphate thymidylyltransferase: Flexsi_0254, Flexsi_0381.
Step 2: dTDP-glucose => dTDP-4-oxo-6-deoxy-D-glucose. dTDP-glucose <=> dTDP-4-oxo-6-deoxy-D-glucose + H2O (R06513, EC 4.2.1.46). Catalysed by dTDP-glucose 4,6-dehydratase: Flexsi_0804.
Step 3: dTDP-4-oxo-6-deoxy-D-glucose => dTDP-4-dehydro-beta-L-rhamnose. Reaction R06514. No gene is listed for this step.
Step 4: dTDP-4-dehydro-beta-L-rhamnose => dTDP-L-rhamnose. dTDP-L-rhamnose + NADP+ <=> dTDP-4-dehydro-beta-L-rhamnose + NADPH + H+ (R02777, EC 1.1.1.133). Catalysed by dTDP-4-dehydrorhamnose reductase: Flexsi_0805.

Compounds on the reference map, across all species:
D-Glucose 1-phosphate; dTDP-4-dehydro-beta-L-rhamnose; dTDP-glucose; dTDP-6-deoxy-beta-L-talose; dTDP-L-rhamnose; dTDP-4-amino-4,6-dideoxy-D-glucose; dTDP-D-glucuronate; dTDP-3,4-dioxo-2,6-dideoxy-D-glucose; dTDP-D-fucose; dTDP-4-dimethylamino-4,6-dideoxy-5-C-methyl-D-allose; dTDP-4-oxo-5-C-methyl-L-rhamnose; dTDP-4-amino-4,6-dideoxy-5-C-methyl-D-allose; dTDP-4-oxo-6-deoxy-D-glucose; dTDP-3-oxo-6-deoxy-D-glucose; dTDP-3-oxo-4,6-dideoxy-D-glucose; dTDP-3-amino-3,4,6-trideoxy-D-glucose; dTDP-D-desosamine; dTDP-6-deoxy-D-allose; dTDP-3-methyl-4-oxo-2,6-dideoxy-L-allose; dTDP-L-mycarose; Maltol; dTDP-L-megosamine; dTDP-L-olivose; dTDP-L-oleandrose; dTDP-4-oxo-2,6-dideoxy-D-glucose; dTDP-3-amino-3,6-dideoxy-D-glucose; dTDP-4-oxo-6-deoxy-D-allose; dTDP-4-oxo-2,6-dideoxy-L-mannose; dTDP-4-oxo-2,6-dideoxy-D-allose; dTDP-D-mycaminose; dTDP-3-amino-2,3,6-trideoxy-4-keto-D-glucose; dTDP-5-dimethyl-L-lyxose; dTDP-3-oxo-2,6-dideoxy-D-glucose; dTDP-2,6-dideoxy-D-kanosamine; dTDP-D-angolosamine; dTDP-4-oxo-2,3,6-trideoxy-D-glucose; dTDP-4-amino-2,3,4,6-tetradeoxy-D-glucose; dTDP-D-forosamine; dTDP-3-methyl-4-oxo-2,6-dideoxy-D-glucose; dTDP-3-amino-3,6-dideoxy-alpha-D-galactopyranose; dTDP-3-dimethylamino-3,6-dideoxy-alpha-D-galactopyranose; dTDP-3-dehydro-6-deoxy-alpha-D-galactopyranose; dTDP-3-acetamido-3,6-dideoxy-alpha-D-galactopyranose; dTDP-alpha-D-fucofuranose; dTDP-3-O-methyl-4-oxo-2,6-dideoxy-L-mannose; dTDP-3-N,N-dimethylamino-2,3,6-trideoxy-4-keto-D-glucose; dTDP-3-N,N-dimethylamino-4-oxo-2,3,6-trideoxy-L-allose; dTDP-4-hydroxyamino-4,6-dideoxy-alpha-D-glucose; dTDP-4-deoxy-4-thio-alpha-D-digitoxose; dTDP-3-O-methyl-beta-L-rhamnose; dTDP-4-oxo-alpha-D-xylose; dTDP-4-oxo-2-deoxy-alpha-D-pentos-2-ene; dTDP-4-oxo-2-deoxy-beta-L-xylose; dTDP-4-amino-2,4-dideoxy-beta-L-xylose; dTDP-4-methylamino-2,4-dideoxy-beta-L-xylose; dTDP-4-ethylamino-3-O-methyl-2,4-dideoxy-L-threo-pentopyranose; dTDP-3-methyl-4-oxo-alpha-D-ribopyranose; dTDP-madurosamine

This pathway is Polyketide sugar unit biosynthesis - Flexistipes sinusarabici.
KEGG pathway fsi00523
Class: Metabolism > Metabolism of terpenoids and polyketides

Related pathways:
* Novobiocin biosynthesis; Amino sugar and nucleotide sugar metabolism; Streptomycin biosynthesis
